MapMan bin: Photosynthesis > photophosphorylation > photosystem II > assembly > assembly factor (LTO1)
Species: Schrenkiella parvula
Database: MapMan bin assignment (PLAZA 5.0)
Identifier: 1.1.1.3.18
Parent bin: Photosynthesis > photophosphorylation > photosystem II > assembly

Genes assigned to this bin (1):
- Sp7g33520
